Pathway: Protein processing in endoplasmic reticulum - Paenibacillus macerans
KEGG pathway pmae04141
Organism: Paenibacillus macerans (Prokaryotes > Bacteria > Bacilli > Paenibacillus)
The steps and any description are KEGG's general ones. This genome's genes are matched to them by orthology.
Only part of this genome's gene assignments is listed here.
Class: Genetic Information Processing > Folding, sorting and degradation

The endoplasmic reticulum (ER) is a subcellular organelle where proteins are folded with the help of lumenal chaperones. Newly synthesized peptides enter the ER via the sec61 pore and are glycosylated. Correctly folded proteins are packaged into transport vesicles that shuttle them to the Golgi complex. Misfolded proteins are retained within the ER lumen in complex with molecular chaperones. Proteins that are terminally misfolded bind to BiP and are directed toward degradation through the proteasome in a process called ER-associated degradation (ERAD). Accumulation of misfolded proteins in the ER causes ER stress and activates a signaling pathway called the unfolded protein response (UPR). In certain severe situations, however, the protective mechanisms activated by the UPR are not sufficient to restore normal ER function and cells die by apoptosis.

[Genes]
htpG (LMZ02_11670): molecular chaperone HtpG [K04079]
LMZ02_07950: Hsp20/alpha crystallin family protein [K13993]
